Organism: Clostridium vincentii. Proteins placed by automatic annotation (unreviewed entries).

Sub-pathway: XMP from xanthine
Step 1 of 1: xanthine phosphoribosyltransferase (EC 2.4.2.22). Genes: xpt (CLVI_19200, A0A2T0BED6)
  XMP + diphosphate = xanthine + 5-phospho-alpha-D-ribose 1-diphosphate [RHEA:10800]

Pathway: XMP biosynthesis via salvage pathway (purine metabolism) in Clostridium vincentii.
